MapMan bin: Cell cycle > mitosis and meiosis > metaphase to anaphase transition > Anaphase-Promoting Complex/Cyclosome (APC/C)-dependent ubiquitination > APC/C E3 ubiquitin ligase complex > arc lamp subcomplex > APC6 component
Species: Ostreococcus lucimarinus
Database: MapMan bin assignment (Mercator4 X4, Ensembl Plants 39)
Identifier: 13.3.4.1.1.2.2
Parent bin: Cell cycle > mitosis and meiosis > metaphase to anaphase transition > Anaphase-Promoting Complex/Cyclosome (APC/C)-dependent ubiquitination > APC/C E3 ubiquitin ligase complex > arc lamp subcomplex

Genes assigned to this bin (1):
- OSTLU_39911 (predicted protein)
